Peptidoglycan biosynthesis - Streptomyces scabiei
KEGG pathway scb00550
Organism: Streptomyces scabiei (Prokaryotes > Bacteria > Actinomycetota > Streptomyces)
Derived from the reference map by orthology, which does not show that the pathway is active here.
Class: Metabolism > Glycan biosynthesis and metabolism

## Reactions
UDP-N-acetyl-alpha-D-glucosamine => UDP-N-acetyl-3-(1-carboxyvinyl)-D-glucosamine. Phosphoenolpyruvate + UDP-N-acetyl-alpha-D-glucosamine <=> UDP-N-acetyl-3-(1-carboxyvinyl)-D-glucosamine + Orthophosphate (R00660, EC 2.5.1.7). Catalysed by UDP-N-acetylglucosamine 1-carboxyvinyltransferase: murA (SCAB_55951), murA1 (SCAB_21131), SCAB_48691.
UDP-N-acetyl-3-(1-carboxyvinyl)-D-glucosamine => UDP-N-acetylmuramate. UDP-N-acetylmuramate + NAD+ <=> UDP-N-acetyl-3-(1-carboxyvinyl)-D-glucosamine + NADH + H+ (R03191, EC 1.3.1.98). Catalysed by UDP-N-acetylmuramate dehydrogenase: murB (SCAB_37291).
UDP-N-acetylmuramate => UDP-N-acetylmuramoyl-L-alanine. ATP + UDP-N-acetylmuramate + L-Alanine <=> ADP + Orthophosphate + UDP-N-acetylmuramoyl-L-alanine (R03193, EC 6.3.2.8). Catalysed by UDP-N-acetylmuramate--alanine ligase: murC (SCAB_20561).
UDP-N-acetylmuramoyl-L-alanine => UDP-N-acetylmuramoyl-L-alanyl-D-glutamate. ATP + UDP-N-acetylmuramoyl-L-alanine + D-Glutamate <=> ADP + Orthophosphate + UDP-N-acetylmuramoyl-L-alanyl-D-glutamate (R02783, EC 6.3.2.9). Catalysed by UDP-N-acetylmuramoylalanine--D-glutamate ligase: murD (SCAB_67991).
UDP-N-acetylmuramoyl-L-alanyl-gamma-D-glutamyl-L-lysine + D-Alanyl-D-alanine => UDPMurNAc(oyl-L-Ala-D-gamma-Glu-L-Lys-D-Ala-D-Ala). ATP + UDP-N-acetylmuramoyl-L-alanyl-gamma-D-glutamyl-L-lysine + D-Alanyl-D-alanine <=> ADP + Orthophosphate + UDPMurNAc(oyl-L-Ala-D-gamma-Glu-L-Lys-D-Ala-D-Ala) (R04573, EC 6.3.2.10). Catalysed by UDP-N-acetylmuramoyl-tripeptide--D-alanyl-D-alanine ligase: murF (SCAB_67971).
UDPMurNAc(oyl-L-Ala-D-gamma-Glu-L-Lys-D-Ala-D-Ala) + di-trans,poly-cis-Undecaprenyl phosphate => MurAc(oyl-L-Ala-D-gamma-Glu-L-Lys-D-Ala-D-Ala)-diphospho-undecaprenol. UDPMurNAc(oyl-L-Ala-D-gamma-Glu-L-Lys-D-Ala-D-Ala) + di-trans,poly-cis-Undecaprenyl phosphate <=> UMP + MurAc(oyl-L-Ala-D-gamma-Glu-L-Lys-D-Ala-D-Ala)-diphospho-undecaprenol (R05629, EC 2.7.8.13). Catalysed by phospho-N-acetylmuramoyl-pentapeptide-transferase: mraY (SCAB_85801), murX (SCAB_67981).
MurAc(oyl-L-Ala-D-gamma-Glu-L-Lys-D-Ala-D-Ala)-diphospho-undecaprenol => Undecaprenyl-diphospho-N-acetylmuramoyl-(N-acetylglucosamine)-L-alanyl-gamma-D-glutamyl-L-lysyl-D-alanyl-D-alanine. MurAc(oyl-L-Ala-D-gamma-Glu-L-Lys-D-Ala-D-Ala)-diphospho-undecaprenol + UDP-N-acetyl-alpha-D-glucosamine <=> Undecaprenyl-diphospho-N-acetylmuramoyl-(N-acetylglucosamine)-L-alanyl-gamma-D-glutamyl-L-lysyl-D-alanyl-D-alanine + UDP (R05662, EC 2.4.1.227). Catalysed by UDP-N-acetylglucosamine--N-acetylmuramyl-(pentapeptide) pyrophosphoryl-undecaprenol N-acetylglucosamine transferase: murG (SCAB_68011).
Undecaprenyl-diphospho-N-acetylmuramoyl-(N-acetylglucosamine)-L-alanyl-gamma-D-glutamyl-L-lysyl-D-alanyl-D-alanine => Undecaprenyl-diphospho-N-acetylmuramoyl-(N-acetylglucosamine)-L-alanyl-D-isoglutaminyl-L-lysyl-D-alanyl-D-alanine. ATP + Undecaprenyl-diphospho-N-acetylmuramoyl-(N-acetylglucosamine)-L-alanyl-gamma-D-glutamyl-L-lysyl-D-alanyl-D-alanine + Ammonia <=> ADP + Orthophosphate + Undecaprenyl-diphospho-N-acetylmuramoyl-(N-acetylglucosamine)-L-alanyl-D-isoglutaminyl-L-lysyl-D-alanyl-D-alanine (R05030, EC 6.3.5.13). Catalysed by lipid II isoglutaminyl synthase (glutamine-hydrolysing): SCAB_78591; lipid II isoglutaminyl synthase (glutamine-hydrolysing): SCAB_78601.
UDP-N-acetylmuramoyl-L-alanyl-D-glutamate => UDP-N-acetylmuramoyl-L-alanyl-gamma-D-glutamyl-meso-2,6-diaminopimelate. ATP + UDP-N-acetylmuramoyl-L-alanyl-D-glutamate + meso-2,6-Diaminoheptanedioate <=> ADP + Orthophosphate + UDP-N-acetylmuramoyl-L-alanyl-gamma-D-glutamyl-meso-2,6-diaminopimelate (R02788, EC 6.3.2.13). Catalysed by UDP-N-acetylmuramoyl-L-alanyl-D-glutamate--2,6-diaminopimelate ligase: murE (SCAB_67961).
UDP-N-acetylmuramoyl-L-alanyl-gamma-D-glutamyl-meso-2,6-diaminopimelate + D-Alanyl-D-alanine => UDP-N-acetylmuramoyl-L-alanyl-D-glutamyl-6-carboxy-L-lysyl-D-alanyl-D-alanine. ATP + UDP-N-acetylmuramoyl-L-alanyl-gamma-D-glutamyl-meso-2,6-diaminopimelate + D-Alanyl-D-alanine <=> ADP + Orthophosphate + UDP-N-acetylmuramoyl-L-alanyl-D-glutamyl-6-carboxy-L-lysyl-D-alanyl-D-alanine (R04617, EC 6.3.2.10). Catalysed by UDP-N-acetylmuramoyl-tripeptide--D-alanyl-D-alanine ligase: murF.
UDP-N-acetylmuramoyl-L-alanyl-D-glutamyl-6-carboxy-L-lysyl-D-alanyl-D-alanine + di-trans,poly-cis-Undecaprenyl phosphate => Undecaprenyl-diphospho-N-acetylmuramoyl-L-alanyl-D-glutamyl-meso-2,6-diaminopimeloyl-D-alanyl-D-alanine. UDP-N-acetylmuramoyl-L-alanyl-D-glutamyl-6-carboxy-L-lysyl-D-alanyl-D-alanine + di-trans,poly-cis-Undecaprenyl phosphate <=> UMP + Undecaprenyl-diphospho-N-acetylmuramoyl-L-alanyl-D-glutamyl-meso-2,6-diaminopimeloyl-D-alanyl-D-alanine (R05630, EC 2.7.8.13). Catalysed by phospho-N-acetylmuramoyl-pentapeptide-transferase: mraY, murX.
Undecaprenyl-diphospho-N-acetylmuramoyl-L-alanyl-D-glutamyl-meso-2,6-diaminopimeloyl-D-alanyl-D-alanine => Undecaprenyl-diphospho-N-acetylmuramoyl-(N-acetylglucosamine)-L-alanyl-D-glutamyl-meso-2,6-diaminopimeloyl-D-alanyl-D-alanine. Undecaprenyl-diphospho-N-acetylmuramoyl-L-alanyl-D-glutamyl-meso-2,6-diaminopimeloyl-D-alanyl-D-alanine + UDP-N-acetyl-alpha-D-glucosamine <=> Undecaprenyl-diphospho-N-acetylmuramoyl-(N-acetylglucosamine)-L-alanyl-D-glutamyl-meso-2,6-diaminopimeloyl-D-alanyl-D-alanine + UDP (R05032, EC 2.4.1.227). Catalysed by UDP-N-acetylglucosamine--N-acetylmuramyl-(pentapeptide) pyrophosphoryl-undecaprenol N-acetylglucosamine transferase: murG.
UDP-N-acetyl-3-(1-carboxyvinyl)-D-glucosamine => UDP-N-acetylmuramate. UDP-N-acetylmuramate + NADP+ <=> UDP-N-acetyl-3-(1-carboxyvinyl)-D-glucosamine + NADPH + H+ (R03192, EC 1.3.1.98). Catalysed by UDP-N-acetylmuramate dehydrogenase: murB.
D-Alanine <=> D-Alanyl-D-alanine. ATP + 2 D-Alanine <=> ADP + Orthophosphate + D-Alanyl-D-alanine (R01150, EC 6.3.2.4). Catalysed by D-alanine-D-alanine ligase: ddlA (SCAB_26531).
trans,trans-Farnesyl diphosphate => di-trans,poly-cis-Undecaprenyl diphosphate. trans,trans-Farnesyl diphosphate + 8 Isopentenyl diphosphate <=> di-trans,poly-cis-Undecaprenyl diphosphate + 8 Diphosphate (R06447, EC 2.5.1.31). Catalysed by undecaprenyl diphosphate synthase: uppS (SCAB_61931).
di-trans,poly-cis-Undecaprenyl diphosphate => di-trans,poly-cis-Undecaprenyl phosphate. di-trans,poly-cis-Undecaprenyl diphosphate + H2O <=> di-trans,poly-cis-Undecaprenyl phosphate + Orthophosphate (R05627, EC 3.6.1.27). Catalysed by undecaprenyl-diphosphatase: SCAB_83541, SCAB_77601; undecaprenyl-diphosphatase: SCAB_49291.

## Other genes on the map
SCAB_33601: putative penicillin-binding protein [K05366; EC 2.4.99.28, 3.4.16.4]
pbp2 (SCAB_60051): penicillin binding protein [K05515; EC 3.4.16.4]
SCAB_67941: putative cell wall biosynthesis protein [K03587; EC 3.4.16.4]
SCAB_45551: putative secreted penicillin-binding protein [K05364]
SCAB_29591: putative secreted penicillin-binding protein [K05364]
SCAB_10101: putative secreted penicillin binding protein [K05364]
SCAB_70631: putative secreted penicillin binding protein [K05364]
SCAB_45141: putative D-alanyl-D-alanine carboxypeptidase [K07258; EC 3.4.16.4]
SCAB_83611: putative D-alanyl-D-alanine carboxypeptidase [K07258; EC 3.4.16.4]
SCAB_35531: putative D-alanyl-D-alanine carboxypeptidase [K07258; EC 3.4.16.4]
SCAB_52311: putative D-alanyl-D-alanine carboxypeptidase [K07258; EC 3.4.16.4]
SCAB_43501: putative carboxypeptidase [K07259; EC 3.4.16.4, 3.4.21.-]
SCAB_39821: putative peptidoglycan carboxypeptidase [K07259; EC 3.4.16.4, 3.4.21.-]
